Pag.A09G000524.2.v3.1
Organism: Populus alba x Populus glandulosa

Ligands in cell-cell communication lists:
- Pag.A08G001129.2.v3.1: listed by PlantPhoneDB; from orthologs
- Pag.A08G001129.3.v3.1: listed by PlantPhoneDB; from orthologs
- Pag.B08G001074.4.v3.1: listed by PlantPhoneDB; from orthologs